# Carotenoid biosynthesis - Ricinus communis (castor bean)
KEGG pathway rcu00906
Organism: Ricinus communis (castor bean) (Eukaryotes > Plants > Eudicots > Spurge family)
The steps and any description are KEGG's general ones. This genome's genes are matched to them by orthology.
Class: Metabolism > Metabolism of terpenoids and polyketides

## Lycopene biosynthesis, geranylgeranyl-PP => lycopene (module M00097, complete in this genome)
Step 1: Geranylgeranyl diphosphate => Prephytoene diphosphate. 2 Geranylgeranyl diphosphate <=> Diphosphate + Prephytoene diphosphate (R02065, EC 2.5.1.32). Catalysed by 15-cis-phytoene synthase: 8271540, 8276580, 8271541.
Step 2: Prephytoene diphosphate => 15-cis-Phytoene. Prephytoene diphosphate <=> Diphosphate + 15-cis-Phytoene (R04218, EC 2.5.1.32). Catalysed by 15-cis-phytoene synthase: 8271540, 8276580, 8271541.
Step 3: 15-cis-Phytoene => 15,9'-dicis-Phytofluene. 15-cis-Phytoene + Plastoquinone <=> 15,9'-dicis-Phytofluene + Plastoquinol (R09653, EC 1.3.5.5). Catalysed by 15-cis-phytoene desaturase: 8280960.
Step 4: 15,9'-dicis-Phytofluene => 9,15,9'-tricis-zeta-Carotene. 15,9'-dicis-Phytofluene + Plastoquinone <=> 9,15,9'-tricis-zeta-Carotene + Plastoquinol (R09654, EC 1.3.5.5). Catalysed by 15-cis-phytoene desaturase: 8280960.
Step 5: 9,15,9'-tricis-zeta-Carotene <=> 9,9'-dicis-zeta-Carotene (R09655, EC 5.2.1.12). Catalysed by zeta-carotene isomerase: 8262245.
Step 6: 9,9'-dicis-zeta-Carotene => 7,9,9'-tricis-Neurosporene. 9,9'-dicis-zeta-Carotene + Quinone <=> 7,9,9'-tricis-Neurosporene + Hydroquinone (R09656, EC 1.3.5.6). Catalysed by zeta-carotene desaturase: 8289444.
Step 7: 7,9,9'-tricis-Neurosporene => 7,9,7',9'-tetracis-Lycopene. 7,9,9'-tricis-Neurosporene + Quinone <=> 7,9,7',9'-tetracis-Lycopene + Hydroquinone (R09658, EC 1.3.5.6). Catalysed by zeta-carotene desaturase: 8289444.
Step 8: 7,9,7',9'-tetracis-Lycopene <=> Lycopene (R07512, EC 5.2.1.13). Catalysed by prolycopene isomerase: 8259794.
Step 9: From the product of step 2: 15-cis-Phytoene => all-trans-Phytofluene. Reaction R09692. No gene is listed for this step.
Step 10: all-trans-Phytofluene => all-trans-zeta-Carotene. all-trans-Phytofluene + Acceptor <=> all-trans-zeta-Carotene + Reduced acceptor (R04787, EC 1.3.5.5). Catalysed by 15-cis-phytoene desaturase: 8280960.
Step 11: all-trans-zeta-Carotene => all-trans-Neurosporene. all-trans-zeta-Carotene + Reduced acceptor + Oxygen <=> all-trans-Neurosporene + 2 H2O + Acceptor (R04798, EC 1.3.5.6). Catalysed by zeta-carotene desaturase: 8289444.
Step 12: all-trans-Neurosporene => Lycopene. all-trans-Neurosporene + Reduced acceptor + Oxygen <=> Lycopene + Acceptor + 2 H2O (R04800, EC 1.3.5.6). Catalysed by zeta-carotene desaturase: 8289444.

## Abscisic acid biosynthesis, plants, 9'-cis-neoxanthin/9-cis-violaxanthin => abscisic acid (module M00372, complete in this genome)
Step 1: 9'-cis-Neoxanthin => Xanthoxin. 9'-cis-Neoxanthin + Oxygen <=> Xanthoxin + C25-Allenic-apo-aldehyde (R06952, EC 1.13.11.51). Catalysed by 9-cis-epoxycarotenoid dioxygenase: 8287688, 8280147, 8264093, 8265632.
Step 2: New starting compound: 9-cis-Violaxanthin => Xanthoxin. 9-cis-Violaxanthin + Oxygen <=> Xanthoxin + C25-Epoxy-apo-aldehyde (R06953, EC 1.13.11.51). Catalysed by 9-cis-epoxycarotenoid dioxygenase: 8287688, 8280147, 8264093, 8265632.
Step 3: Xanthoxin => Abscisic aldehyde. Xanthoxin + NAD+ <=> Abscisic aldehyde + NADH + H+ (R06954, EC 1.1.1.288). Catalysed by xanthoxin dehydrogenase: 8280319, 8270915.
Step 4: Abscisic aldehyde => Abscisate. Abscisic aldehyde + H2O + Oxygen <=> Abscisate + Hydrogen peroxide (R06957, EC 1.2.3.14). Catalysed by abscisic-aldehyde oxidase: 8286569, 8286576, 8286574, 8282016.

## Lutein biosynthesis, plants, lycopene => lutein (module M01040, complete in this genome)
Step 1: Lycopene <=> delta-Carotene (R06963, EC 5.5.1.18). Catalysed by lycopene epsilon-cyclase: 8272573.
Step 2: delta-Carotene <=> alpha-Carotene (R06962, EC 5.5.1.19). Catalysed by lycopene beta-cyclase: 8286646.
Step 3: alpha-Carotene => Zeinoxanthin. alpha-Carotene + 2 Reduced ferredoxin + H+ + Oxygen <=> Zeinoxanthin + 2 Oxidized ferredoxin + H2O (R07530, EC 1.14.15.24, 1.14.-.-). Catalysed by beta-carotene 3-hydroxylase: 8287423, 8277101; beta-ring hydroxylase: 8274991.
Step 4: Zeinoxanthin => Lutein. Zeinoxanthin + [Reduced NADPH---hemoprotein reductase] + Oxygen <=> Lutein + [Oxidized NADPH---hemoprotein reductase] + H2O (R07531, EC 1.14.14.158). Catalysed by carotenoid epsilon hydroxylase: 8283943.

## Xanthophyll cycle (module M01046, complete in this genome)
Step 1: Violaxanthin => Antheraxanthin. Violaxanthin + Ascorbate <=> Antheraxanthin + Dehydroascorbate + H2O (R07178, EC 1.23.5.1). Catalysed by violaxanthin de-epoxidase: 8260952.
Step 2: Antheraxanthin => Zeaxanthin. Antheraxanthin + Ascorbate <=> Zeaxanthin + Dehydroascorbate + H2O (R07179, EC 1.23.5.1). Catalysed by violaxanthin de-epoxidase: 8260952.
Step 3: Zeaxanthin => Antheraxanthin. Zeaxanthin + 2 Reduced ferredoxin + 2 H+ + Oxygen <=> Antheraxanthin + 2 Oxidized ferredoxin + H2O (R06946, EC 1.14.15.21). Catalysed by zeaxanthin epoxidase: 8262901, 8289205.
Step 4: Antheraxanthin => Violaxanthin. Antheraxanthin + 2 Reduced ferredoxin + 2 H+ + Oxygen <=> Violaxanthin + 2 Oxidized ferredoxin + H2O (R06947, EC 1.14.15.21). Catalysed by zeaxanthin epoxidase: 8262901, 8289205.

## Zeaxanthin biosynthesis, lycopene => beta-carotene => zeaxanthin (module M01045, complete in this genome)
Step 1: Lycopene <=> gamma-Carotene (R05341, EC 5.5.1.19). Catalysed by lycopene beta-cyclase: 8286646.
Step 2: gamma-Carotene <=> beta-Carotene (R03824, EC 5.5.1.19). Catalysed by lycopene beta-cyclase: 8286646.
Step 3: beta-Carotene => beta-Cryptoxanthin. beta-Carotene + 2 Reduced ferredoxin + H+ + Oxygen <=> beta-Cryptoxanthin + 2 Oxidized ferredoxin + H2O (R07558, EC 1.14.15.24, 1.14.-.-). Catalysed by beta-carotene 3-hydroxylase: 8287423, 8277101; beta-ring hydroxylase: 8274991.
Step 4: beta-Cryptoxanthin => Zeaxanthin. beta-Cryptoxanthin + 2 Reduced ferredoxin + H+ + Oxygen <=> Zeaxanthin + 2 Oxidized ferredoxin + H2O (R07559, EC 1.14.15.24, 1.14.-.-). Catalysed by beta-carotene 3-hydroxylase: 8287423, 8277101; beta-ring hydroxylase: 8274991.

## Further reactions
- Canthaxanthin => Phoenicoxanthin. Canthaxanthin + 2 Reduced ferredoxin + H+ + Oxygen <=> Phoenicoxanthin + 2 Oxidized ferredoxin + H2O (R07568, EC 1.14.15.24). Catalysed by beta-carotene 3-hydroxylase: 8287423, 8277101.
- Phoenicoxanthin => Astaxanthin. Phoenicoxanthin + 2 Reduced ferredoxin + H+ + Oxygen <=> Astaxanthin + 2 Oxidized ferredoxin + H2O (R07572, EC 1.14.15.24). Catalysed by beta-carotene 3-hydroxylase: 8287423, 8277101.
- Prephytoene diphosphate => 15-cis-Phytoene. Prephytoene diphosphate <=> all-trans-Phytoene + Diphosphate (R07270, EC 2.5.1.32). Catalysed by 15-cis-phytoene synthase: 8271540, 8276580, 8271541.
- 15-cis-Phytoene => all-trans-Phytofluene. all-trans-Phytoene + Acceptor <=> all-trans-Phytofluene + Reduced acceptor (R04786, EC 1.3.5.5). Catalysed by 15-cis-phytoene desaturase: 8280960.
- all-trans-Neurosporene <=> beta-Zeacarotene (R04801, EC 5.5.1.19). Catalysed by lycopene beta-cyclase: 8286646.
- beta-Zeacarotene <=> 7,8-Dihydro-beta-carotene (R07856, EC 5.5.1.19). Catalysed by lycopene beta-cyclase: 8286646.
- Abscisate => 8'-Hydroxyabscisate. Abscisate + [Reduced NADPH---hemoprotein reductase] + Oxygen <=> 8'-Hydroxyabscisate + [Oxidized NADPH---hemoprotein reductase] + H2O (R07202, EC 1.14.14.137). Catalysed by (+)-abscisic acid 8'-hydroxylase: 8275301, 8262889, 8275341, 8278867, 8280805.
- Abscisate => Abscisic acid glucose ester. Abscisate + UDP-glucose <=> Abscisic acid glucose ester + UDP (R07575, EC 2.4.1.263). Catalysed by abscisate beta-glucosyltransferase: 8288174.
- delta-Carotene <=> epsilon-Carotene (R07840, EC 5.5.1.18). Catalysed by lycopene epsilon-cyclase: 8272573.
- alpha-Carotene => alpha-Cryptoxanthin. alpha-Carotene + [Reduced NADPH---hemoprotein reductase] + Oxygen <=> alpha-Cryptoxanthin + [Oxidized NADPH---hemoprotein reductase] + H2O (R07850, EC 1.14.14.158). Catalysed by carotenoid epsilon hydroxylase: 8283943.
- alpha-Cryptoxanthin => Lutein. alpha-Cryptoxanthin + 2 Reduced ferredoxin + H+ + Oxygen <=> Lutein + 2 Oxidized ferredoxin + H2O (R07851, EC 1.14.15.24). Catalysed by beta-carotene 3-hydroxylase: 8287423, 8277101.
- beta-Carotene <=> 9-cis-beta-Carotene (R10282, EC 5.2.1.14). Catalysed by beta-carotene isomerase: 8274716.
- 9-cis-beta-Carotene => 9-cis-10'-Apo-beta-carotenal. 9-cis-beta-Carotene + Oxygen <=> 9-cis-10'-Apo-beta-carotenal + beta-Ionone (R10557, EC 1.13.11.68). Catalysed by 9-cis-beta-carotene 9',10'-cleaving dioxygenase: 8265824.
- 9-cis-10'-Apo-beta-carotenal => Carlactone. 9-cis-10'-Apo-beta-carotenal + 2 Oxygen <=> Carlactone + (2E,4E,6E)-7-Hydroxy-4-methylhepta-2,4,6-trienal (R10558, EC 1.13.11.69). Catalysed by carlactone synthase / all-trans-10'-apo-beta-carotenal 13,14-cleaving dioxygenase: 8275656.
- Echinenone => 3'-Hydroxyechinenone. Echinenone + 2 Reduced ferredoxin + H+ + Oxygen <=> 3'-Hydroxyechinenone + 2 Oxidized ferredoxin + H2O (R07561, EC 1.14.15.24). Catalysed by beta-carotene 3-hydroxylase: 8287423, 8277101.
- 3'-Hydroxyechinenone => Adonixanthin. 3'-Hydroxyechinenone + 2 Reduced ferredoxin + H+ + Oxygen <=> Adonixanthin + 2 Oxidized ferredoxin + H2O (R07569, EC 1.14.15.24). Catalysed by beta-carotene 3-hydroxylase: 8287423, 8277101.
- Echinenone => 3-Hydroxyechinenone. Echinenone + 2 Reduced ferredoxin + H+ + Oxygen <=> 3-Hydroxyechinenone + 2 Oxidized ferredoxin + H2O (R07562, EC 1.14.15.24). Catalysed by beta-carotene 3-hydroxylase: 8287423, 8277101.
- 3-Hydroxyechinenone => Adonixanthin. 3-Hydroxyechinenone + 2 Reduced ferredoxin + H+ + Oxygen <=> Adonixanthin + 2 Oxidized ferredoxin + H2O (R07570, EC 1.14.15.24). Catalysed by beta-carotene 3-hydroxylase: 8287423, 8277101.
- Violaxanthin <=> Capsorubin (R07320, EC 5.3.99.8). Catalysed by capsanthin/capsorubin synthase: 8263068.
- Antheraxanthin <=> Capsanthin (R07321, EC 5.3.99.8). Catalysed by capsanthin/capsorubin synthase: 8263068.

## Modules complete in this genome
- Abscisic acid biosynthesis, plants, 9'-cis-neoxanthin/9-cis-violaxanthin => abscisic acid (M00372)
- Lycopene biosynthesis, geranylgeranyl-PP => lycopene (M00097)
- Lutein biosynthesis, plants, lycopene => lutein (M01040)
- Xanthophyll cycle (M01046)
- Zeaxanthin biosynthesis, lycopene => beta-carotene => zeaxanthin (M01045)
